AGORA2 Leptotrichia hofstadii DSM 21651: Pyruvate metabolism
Organism: Leptotrichia hofstadii DSM 21651
14 reactions and 18 genes.
Reactions are grouped by the subsystem they have in other AGORA2 strains.

reaction | equation | compartment | EC | gene rule | PMID
ACALD: acetaldehyde dehydrogenase (acetylating) | Acetaldehyde + CoA + NAD+ <=> Acetyl-CoA + H+ + NADH | cytoplasm | 1.2.1.10 | G402_RS0111105 or G402_RS0105240 | -
ACCOACL: Acetyl-CoA:carbon-dioxide ligase (ADP-forming) | Acetyl-CoA + Carboxybiotin-carboxyl-carrier protein => Holocarboxylase (biotin covalent bound to Lys residue of apoC) + Malonyl-CoA | cytoplasm | 6.4.1.2 | G402_RS0111030 and G402_RS0111025 | -
POR4: Pyruvate-flavodoxin oxidoreductase (EC 1.2.7.-) | Acetyl-CoA + CO2 + Reduced ferredoxin <=> CoA + Oxidized ferredoxin + H+ + Pyruvate | cytoplasm | 1.2.7.1 | G402_RS0111310 | -
LDH_D: D-Lactate Dehydrogenase | D-lactate + NAD+ <=> H+ + NADH + Pyruvate | cytoplasm | 1.1.1.28 | G402_RS0106500 | -
PFL: pyruvate formate lyase | CoA + Pyruvate => Acetyl-CoA + Formate | cytoplasm | 2.3.1.54 | G402_RS0110765 or G402_RS0100925 or G402_RS0110770 or G402_RS0100930 | -
PTAr: phosphotransacetylase | Acetyl-CoA + phosphate <=> Acetyl phosphate + CoA | cytoplasm | 2.3.1.8 | G402_RS0100580 | -
ACKr: acetate kinase | Acetate + ATP <=> Acetyl phosphate + ADP | cytoplasm | 2.7.2.1 | G402_RS0100585 | -
ALCD19: alcohol dehydrogenase (glycerol) | D-Glyceraldehyde + H+ + NADH <=> Glycerol + NAD+ | cytoplasm | 1.1.1.1 | G402_RS0111105 or G402_RS0111680 or G402_RS0105270 | -
PPCr: phosphoenolpyruvate carboxylase, reversible | H+ + Oxaloacetate + phosphate <=> CO2 + H2O + Phosphoenolpyruvate | cytoplasm | 4.1.1.31 | G402_RS0111135 | -
DHAPT: Dihydroxyacetone phosphotransferase | glycerone + Phosphoenolpyruvate => Dihydroxyacetone phosphate + Pyruvate | cytoplasm | 2.7.1.121 | G402_RS0107045 or G402_RS0107045 | -
D_LACD: D-Lactate dehydrogenase irreversible | 2 Ferricytochrome c + D-lactate => 2 Ferrocytochrome C + 2 H+ + Pyruvate | cytoplasm | 1.1.2.4, 1.1.2.5 | G402_RS0106500 | -
GLYOX: Hydroxyacylglutathione Hydrolase | H2O + (R)-S-lactoylglutathionate(1-) => Reduced glutathione + H+ + D-lactate | cytoplasm | 3.1.2.6 | G402_RS0112355 | -
LGTHL: Lactoylglutathione Lyase | Reduced glutathione + methylglyoxal => (R)-S-lactoylglutathionate(1-) | cytoplasm | 4.4.1.5 | G402_RS0112065 | -
LDH_D2: D-lactate dehydrogenase | D-lactate + Ubiquinone-8 => Pyruvate + Ubiquinol-8 | cytoplasm | 1.1.2.4 | G402_RS0106500 | -